One subsystem of EMBL GEMs Gynuella sunshinyii YC6258, a genome-scale metabolic model of Gynuella sunshinyii YC6258: 22 reactions and 33 genes.
The model file names no subsystems; reactions are grouped by the subsystem or pathway that their identifiers have in BiGG, VMH, KEGG or MetaCyc, so a group may be only a fragment of its pathway.

1. Alcohol dehydrogenase (ethanol, NADP), EC 1.1.1.1, 1.1.1.184, 1.1.1.2
   Ethanol + Nicotinamide adenine dinucleotide phosphate <=> Acetaldehyde + H+ + Nicotinamide adenine dinucleotide phosphate - reduced  (cytosol)
   Genes: WP_044618150.1

2. Enolase, EC 4.2.1.11
   D-Glycerate 2-phosphate <=> H2O + Phosphoenolpyruvate  (cytosol)
   Genes: WP_044617181.1

3. Pyruvate kinase, EC 2.7.1.40
   ADP + H+ + Phosphoenolpyruvate => ATP + Pyruvate  (cytosol)
   Genes: WP_044617372.1 or WP_044617649.1

4. L-lactate dehydrogenase, EC 1.1.1.27
   L-Lactate + Nicotinamide adenine dinucleotide <=> H+ + Nicotinamide adenine dinucleotide - reduced + Pyruvate  (cytosol)
   Genes: WP_044619561.1

5. Pyruvate dehydrogenase, EC 2.3.1.12
   Coenzyme A + Nicotinamide adenine dinucleotide + Pyruvate => Acetyl-CoA + CO2 + Nicotinamide adenine dinucleotide - reduced  (cytosol)
   Genes: WP_044617370.1 and WP_044617371.1 and WP_044619153.1

6. Pyruvate-ferredoxin oxidoreductase, EC 1.2.7.1, 1.2.7.11
   Coenzyme A + Pyruvate + 2 Oxidized ferredoxin => Acetyl-CoA + CO2 + H+ + 2 Reduced ferredoxin  (cytosol)
   Genes: WP_044619344.1

7. Phosphoenolpyruvate synthase, EC 2.7.9.2
   ATP + H2O + Pyruvate => AMP + 2 H+ + Phosphoenolpyruvate + Phosphate  (cytosol)
   Genes: WP_044618983.1 or WP_044618985.1

8. Glucose-1-phosphatase, EC 3.1.3.10
   D-Glucose 1-phosphate + H2O => D-Glucose + Phosphate  (periplasm)

9. Hexokinase (D-glucose:ATP), EC 2.7.1.2
   ATP + D-Glucose => ADP + D-Glucose 6-phosphate + H+  (cytosol)
   Genes: WP_044616622.1 or WP_044618857.1 or WP_082070616.1 or WP_082070698.1

10. Glucose-6-phosphate isomerase, EC 5.3.1.9
   D-Glucose 6-phosphate <=> D-Fructose 6-phosphate  (cytosol)
   Genes: WP_044619036.1

11. Phosphofructokinase, EC 2.7.1.11
   ATP + D-Fructose 6-phosphate => ADP + D-Fructose 1,6-bisphosphate + H+  (cytosol)
   Genes: WP_044619480.1

12. Fructose-bisphosphate aldolase, EC 4.1.2.13
   D-Fructose 1,6-bisphosphate <=> Dihydroxyacetone phosphate + Glyceraldehyde 3-phosphate  (cytosol)
   Genes: WP_044616520.1

13. Triose-phosphate isomerase, EC 5.3.1.1
   Dihydroxyacetone phosphate <=> Glyceraldehyde 3-phosphate  (cytosol)
   Genes: WP_044619062.1

14. Glyceraldehyde-3-phosphate dehydrogenase, EC 1.2.1.59
   Glyceraldehyde 3-phosphate + Nicotinamide adenine dinucleotide + Phosphate <=> 3-Phospho-D-glyceroyl phosphate + H+ + Nicotinamide adenine dinucleotide - reduced  (cytosol)
   Genes: WP_044617373.1 or WP_044617797.1 or WP_044620021.1

15. Phosphoglycerate kinase, EC 2.7.2.3
   3-Phospho-D-glycerate + ATP <=> 3-Phospho-D-glyceroyl phosphate + ADP  (cytosol)
   Genes: WP_044616519.1

16. Fructose-bisphosphatase, EC 3.1.3.11
   D-Fructose 1,6-bisphosphate + H2O => D-Fructose 6-phosphate + Phosphate  (cytosol)
   Genes: WP_044616574.1

17. Phosphoglycerate mutase, EC 5.4.2.12
   D-Glycerate 2-phosphate <=> 3-Phospho-D-glycerate  (cytosol)
   Genes: WP_044616389.1 or WP_044616646.1 or WP_044617391.1

18. 1,4-alpha-glucan branching enzyme (glycogen -> bglycogen), EC 2.4.1.18
   Glycogen => Branching glycogen  (cytosol)
   Genes: WP_044618794.1

19. Glycogen debranching enzyme (bglycogen -> glycogen), EC 2.4.1.18
   Branching glycogen => Glycogen  (cytosol)
   Genes: WP_044618795.1

20. Glycogen phosphorylase
   Glycogen + Phosphate => D-Glucose 1-phosphate  (cytosol)
   Genes: WP_044617660.1 or WP_044618794.1

21. Glucose-1-phosphate adenylyltransferase, EC 2.7.7.27
   ATP + D-Glucose 1-phosphate + H+ => ADPglucose + Diphosphate  (cytosol)
   Genes: WP_044616992.1

22. Glycogen synthase (ADPGlc), EC 2.4.1.21
   ADPglucose => ADP + Glycogen + H+  (cytosol)
   Genes: WP_044616638.1 or WP_044616991.1

Genes: WP_044618150.1, WP_044617181.1, WP_044616520.1, WP_044616574.1, WP_044617373.1, WP_044617797.1, WP_044620021.1, WP_044618794.1, WP_044617660.1, WP_044616638.1, WP_044616991.1, WP_044618795.1, WP_044616992.1, WP_044616622.1, WP_044618857.1, WP_082070616.1, WP_082070698.1, WP_044619561.1, WP_044617370.1, WP_044617371.1, WP_044619153.1, WP_044619480.1, WP_044619036.1, WP_044616519.1, WP_044616389.1, WP_044616646.1, WP_044617391.1, WP_044619344.1, WP_044618983.1, WP_044618985.1, WP_044617372.1, WP_044617649.1, WP_044619062.1

Subsystem: Glycolysis / Gluconeogenesis